L-kynurenine degradation in Caenorhabditis nigoni

Class: Amino-acid degradation. Proteins placed by automatic annotation (unreviewed entries).

Sub-pathway: L-alanine and anthranilate from L-kynurenine
Step 1 of 1: kynureninase (EC 3.7.1.3). Genes: Cni-kynu-1 (B9Z55_024442, A0A2G5SUJ5)
  3-hydroxy-L-kynurenine + H2O = 3-hydroxyanthranilate + L-alanine + H(+) [RHEA:25143]
  L-kynurenine + H2O = anthranilate + L-alanine + H(+) [RHEA:16813]
